Regulon: Zpz_sc01235.1.g00100.1.am.mk targets (part 3 of 3)
Species: Zoysia pacifica
Database: PlantRegMap

Genes with the motif in their promoter, continued:
Zpz_sc01770.1.g00100.1.sm.mk Zpz_sc01771.1.g00110.1.sm.mkhc Zpz_sc01772.1.g00040.1.sm.mkhc Zpz_sc01773.1.g00020.1.sm.mk Zpz_sc01776.1.g00040.1.sm.mk Zpz_sc01778.1.g00020.1.am.mk Zpz_sc01781.1.g00060.1.am.mk Zpz_sc01783.1.g00090.1.sm.mk Zpz_sc01785.1.g00050.1.am.mk Zpz_sc01785.1.g00060.1.sm.mk Zpz_sc01786.1.g00070.1.am.mk Zpz_sc01789.1.g00090.1.sm.mkhc Zpz_sc01789.1.g00120.1.sm.mk Zpz_sc01790.1.g00100.1.am.mk Zpz_sc01790.1.g00110.1.am.mk Zpz_sc01795.1.g00050.1.am.mk Zpz_sc01795.1.g00080.1.am.mk Zpz_sc01799.1.g00030.1.am.mk Zpz_sc01799.1.g00040.1.am.mk Zpz_sc01799.1.g00080.1.am.mk Zpz_sc01801.1.g00010.1.sm.mkhc Zpz_sc01801.1.g00020.1.sm.mk Zpz_sc01802.1.g00010.1.sm.mk Zpz_sc01802.1.g00020.1.sm.mk Zpz_sc01803.1.g00130.1.sm.mk
Zpz_sc01808.1.g00110.1.sm.mkhc Zpz_sc01814.1.g00070.1.am.mk Zpz_sc01815.1.g00040.1.am.mk Zpz_sc01815.1.g00070.1.am.mk Zpz_sc01816.1.g00040.1.sm.mkhc Zpz_sc01816.1.g00050.1.am.mk Zpz_sc01818.1.g00070.1.sm.mkhc Zpz_sc01820.1.g00080.1.am.mk Zpz_sc01821.1.g00030.1.sm.mkhc Zpz_sc01821.1.g00040.1.am.mk Zpz_sc01825.1.g00080.1.sm.mk Zpz_sc01825.1.g00090.1.sm.mkhc Zpz_sc01828.1.g00040.1.sm.mk Zpz_sc01828.1.g00140.1.am.mk Zpz_sc01829.1.g00070.1.sm.mkhc Zpz_sc01834.1.g00100.1.sm.mk Zpz_sc01837.1.g00030.1.sm.mkhc Zpz_sc01841.1.g00070.1.sm.mk Zpz_sc01842.1.g00040.1.sm.mkhc Zpz_sc01849.1.g00020.1.am.mk Zpz_sc01852.1.g00080.1.sm.mkhc Zpz_sc01855.1.g00010.1.am.mk Zpz_sc01859.1.g00070.1.sm.mk Zpz_sc01860.1.g00030.1.am.mkhc Zpz_sc01860.1.g00060.1.sm.mkhc
Zpz_sc01860.1.g00100.1.sm.mkhc Zpz_sc01864.1.g00040.1.sm.mkhc Zpz_sc01866.1.g00010.1.sm.mkhc Zpz_sc01876.1.g00060.1.am.mkhc Zpz_sc01879.1.g00130.1.sm.mk Zpz_sc01880.1.g00050.1.am.mk Zpz_sc01880.1.g00110.1.sm.mkhc Zpz_sc01886.1.g00160.1.am.mk Zpz_sc01888.1.g00110.1.am.mk Zpz_sc01888.1.g00120.1.am.mk Zpz_sc01897.1.g00040.1.am.mk Zpz_sc01906.1.g00020.1.am.mk Zpz_sc01915.1.g00130.1.am.mk Zpz_sc01915.1.g00140.1.am.mk Zpz_sc01919.1.g00180.1.sm.mk Zpz_sc01919.1.g00190.1.sm.mkhc Zpz_sc01921.1.g00090.1.sm.mkhc Zpz_sc01921.1.g00120.1.am.mk Zpz_sc01922.1.g00040.1.sm.mkhc Zpz_sc01925.1.g00080.1.sm.mkhc Zpz_sc01926.1.g00020.1.am.mk Zpz_sc01926.1.g00030.1.am.mk Zpz_sc01928.1.g00030.1.sm.mkhc Zpz_sc01930.1.g00180.1.am.mk Zpz_sc01930.1.g00210.1.am.mk
Zpz_sc01933.1.g00070.1.sm.mkhc Zpz_sc01944.1.g00010.1.am.mk Zpz_sc01945.1.g00010.1.am.mk Zpz_sc01947.1.g00060.1.sm.mkhc Zpz_sc01951.1.g00010.1.am.mk Zpz_sc01951.1.g00060.1.am.mk Zpz_sc01952.1.g00070.1.sm.mkhc Zpz_sc01953.1.g00080.1.am.mk Zpz_sc01957.1.g00030.1.sm.mkhc Zpz_sc01959.1.g00080.1.am.mk Zpz_sc01960.1.g00010.1.sm.mkhc Zpz_sc01963.1.g00030.1.sm.mk Zpz_sc01963.1.g00040.1.sm.mk Zpz_sc01963.1.g00180.1.sm.mkhc Zpz_sc01963.1.g00190.1.am.mk Zpz_sc01968.1.g00030.1.am.mk Zpz_sc01971.1.g00130.1.am.mk Zpz_sc01972.1.g00040.1.am.mk Zpz_sc01972.1.g00070.1.am.mk Zpz_sc01975.1.g00010.1.am.mk Zpz_sc01976.1.g00050.1.am.mk Zpz_sc01979.1.g00040.1.am.mk Zpz_sc01982.1.g00070.1.sm.mkhc Zpz_sc01983.1.g00050.1.sm.mk Zpz_sc01998.1.g00040.1.am.mk
Zpz_sc02003.1.g00120.1.sm.mkhc Zpz_sc02003.1.g00150.1.am.mk Zpz_sc02003.1.g00190.1.sm.mk Zpz_sc02004.1.g00050.1.am.mk Zpz_sc02010.1.g00050.1.sm.mkhc Zpz_sc02010.1.g00080.1.am.mk Zpz_sc02010.1.g00100.1.sm.mkhc Zpz_sc02013.1.g00140.1.es.mkhc Zpz_sc02015.1.g00010.1.am.mk Zpz_sc02016.1.g00040.1.am.mk Zpz_sc02016.1.g00140.1.am.mkhc Zpz_sc02020.1.g00070.1.sm.mkhc Zpz_sc02024.1.g00020.1.am.mk Zpz_sc02024.1.g00030.1.am.mk Zpz_sc02026.1.g00140.1.sm.mkhc Zpz_sc02032.1.g00080.1.am.mk Zpz_sc02032.1.g00130.1.am.mk Zpz_sc02035.1.g00060.1.sm.mkhc Zpz_sc02036.1.g00030.1.sm.mk Zpz_sc02056.1.g00010.1.sm.mk Zpz_sc02060.1.g00130.1.am.mk Zpz_sc02064.1.g00020.1.am.mk Zpz_sc02071.1.g00080.1.am.mkhc Zpz_sc02075.1.g00030.1.am.mk Zpz_sc02075.1.g00150.1.sm.mkhc
Zpz_sc02078.1.g00010.1.am.mk Zpz_sc02078.1.g00050.1.sm.mk Zpz_sc02078.1.g00060.1.sm.mk Zpz_sc02080.1.g00030.1.am.mk Zpz_sc02080.1.g00070.1.am.mk Zpz_sc02081.1.g00030.1.am.mk Zpz_sc02082.1.g00020.1.sm.mk Zpz_sc02088.1.g00030.1.am.mk Zpz_sc02089.1.g00020.1.sm.mk Zpz_sc02089.1.g00070.1.sm.mk Zpz_sc02090.1.g00040.1.sm.mkhc Zpz_sc02091.1.g00080.1.am.mk Zpz_sc02093.1.g00050.1.am.mk Zpz_sc02095.1.g00080.1.sm.mk Zpz_sc02095.1.g00160.1.am.mk Zpz_sc02106.1.g00020.1.am.mk Zpz_sc02106.1.g00110.1.sm.mk Zpz_sc02113.1.g00050.1.am.mk Zpz_sc02115.1.g00020.1.sm.mk Zpz_sc02116.1.g00120.1.sm.mkhc Zpz_sc02116.1.g00140.1.am.mkhc Zpz_sc02119.1.g00040.1.am.mk Zpz_sc02121.1.g00100.1.am.mk Zpz_sc02124.1.g00140.1.sm.mkhc Zpz_sc02132.1.g00110.1.sm.mk
Zpz_sc02133.1.g00030.1.am.mk Zpz_sc02137.1.g00100.1.sm.mkhc Zpz_sc02138.1.g00060.1.sm.mkhc Zpz_sc02144.1.g00040.1.am.mk Zpz_sc02146.1.g00030.1.sm.mkhc Zpz_sc02146.1.g00050.1.am.mkhc Zpz_sc02148.1.g00180.1.sm.mk Zpz_sc02159.1.g00110.1.sm.mk Zpz_sc02176.1.g00060.1.sm.mk Zpz_sc02180.1.g00040.1.am.mk Zpz_sc02181.1.g00020.1.sm.mk Zpz_sc02190.1.g00040.1.sm.mkhc Zpz_sc02191.1.g00020.1.sm.mkhc Zpz_sc02196.1.g00030.1.am.mk Zpz_sc02196.1.g00040.1.am.mk Zpz_sc02200.1.g00030.1.am.mk Zpz_sc02201.1.g00020.1.sm.mk Zpz_sc02202.1.g00060.1.am.mk Zpz_sc02204.1.g00030.1.sm.mkhc Zpz_sc02204.1.g00120.1.sm.mkhc Zpz_sc02206.1.g00010.1.am.mk Zpz_sc02206.1.g00040.1.sm.mk Zpz_sc02206.1.g00090.1.am.mk Zpz_sc02207.1.g00110.1.sm.mkhc Zpz_sc02207.1.g00120.1.am.mk
Zpz_sc02210.1.g00010.1.sm.mk Zpz_sc02213.1.g00020.1.sm.mkhc Zpz_sc02217.1.g00010.1.am.mk Zpz_sc02220.1.g00030.1.sm.mkhc Zpz_sc02222.1.g00060.1.sm.mkhc Zpz_sc02222.1.g00080.1.am.mkhc Zpz_sc02222.1.g00090.1.sm.mkhc Zpz_sc02225.1.g00040.1.am.mk Zpz_sc02227.1.g00020.1.sm.mkhc Zpz_sc02227.1.g00030.1.sm.mkhc Zpz_sc02237.1.g00040.1.sm.mkhc Zpz_sc02239.1.g00060.1.am.mkhc Zpz_sc02240.1.g00110.1.sm.mk Zpz_sc02242.1.g00090.1.sm.mk Zpz_sc02243.1.g00070.1.am.mk Zpz_sc02243.1.g00190.1.sm.mkhc Zpz_sc02244.1.g00080.1.sm.mk Zpz_sc02245.1.g00050.1.sm.mkhc Zpz_sc02246.1.g00020.1.am.mk Zpz_sc02252.1.g00090.1.am.mk Zpz_sc02258.1.g00080.1.sm.mkhc Zpz_sc02262.1.g00040.1.sm.mkhc Zpz_sc02264.1.g00020.1.sm.mk Zpz_sc02268.1.g00040.1.am.mk Zpz_sc02268.1.g00050.1.am.mk
Zpz_sc02269.1.g00070.1.am.mk Zpz_sc02273.1.g00070.1.am.mk Zpz_sc02275.1.g00090.1.sm.mkhc Zpz_sc02278.1.g00060.1.am.mk Zpz_sc02280.1.g00080.1.am.mk Zpz_sc02281.1.g00080.1.sm.mk Zpz_sc02285.1.g00070.1.am.mk Zpz_sc02285.1.g00180.1.am.mk Zpz_sc02285.1.g00190.1.am.mk Zpz_sc02296.1.g00060.1.am.mk Zpz_sc02296.1.g00080.1.am.mk Zpz_sc02296.1.g00120.1.am.mk Zpz_sc02302.1.g00100.1.sm.mk Zpz_sc02302.1.g00110.1.es.mkhc Zpz_sc02307.1.g00110.1.sm.mk Zpz_sc02307.1.g00120.1.am.mkhc Zpz_sc02307.1.g00180.1.sm.mk Zpz_sc02310.1.g00030.1.am.mk Zpz_sc02310.1.g00040.1.sm.mk Zpz_sc02317.1.g00160.1.sm.mkhc Zpz_sc02317.1.g00170.1.am.mk Zpz_sc02319.1.g00130.1.sm.mk Zpz_sc02328.1.g00020.1.am.mk Zpz_sc02328.1.g00060.1.am.mk Zpz_sc02331.1.g00070.1.sm.mkhc
Zpz_sc02333.1.g00070.1.sm.mk Zpz_sc02334.1.g00020.1.sm.mkhc Zpz_sc02335.1.g00010.1.am.mk Zpz_sc02337.1.g00010.1.am.mk Zpz_sc02337.1.g00050.1.am.mk Zpz_sc02339.1.g00080.1.sm.mk Zpz_sc02339.1.g00110.1.sm.mkhc Zpz_sc02344.1.g00020.1.am.mk Zpz_sc02346.1.g00080.1.sm.mkhc Zpz_sc02349.1.g00030.1.sm.mk Zpz_sc02354.1.g00030.1.sm.mk Zpz_sc02357.1.g00080.1.sm.mkhc Zpz_sc02362.1.g00140.1.sm.mk Zpz_sc02362.1.g00150.1.sm.mkhc Zpz_sc02366.1.g00070.1.sm.mk Zpz_sc02367.1.g00050.1.am.mk Zpz_sc02367.1.g00060.1.sm.mk Zpz_sc02370.1.g00090.1.am.mk Zpz_sc02370.1.g00140.1.am.mk Zpz_sc02372.1.g00090.1.sm.mk Zpz_sc02377.1.g00050.1.am.mk Zpz_sc02378.1.g00020.1.am.mk Zpz_sc02378.1.g00040.1.am.mk Zpz_sc02378.1.g00050.1.am.mk Zpz_sc02378.1.g00090.1.am.mk
Zpz_sc02378.1.g00100.1.am.mk Zpz_sc02379.1.g00070.1.am.mk Zpz_sc02380.1.g00040.1.am.mk Zpz_sc02389.1.g00050.1.sm.mk Zpz_sc02389.1.g00090.1.sm.mkhc Zpz_sc02391.1.g00110.1.sm.mk Zpz_sc02403.1.g00020.1.am.mk Zpz_sc02403.1.g00050.1.sm.mk Zpz_sc02403.1.g00060.1.am.mk Zpz_sc02404.1.g00060.1.am.mk Zpz_sc02409.1.g00020.1.sm.mk Zpz_sc02419.1.g00080.1.am.mkhc Zpz_sc02420.1.g00020.1.sm.mk Zpz_sc02421.1.g00030.1.sm.mk Zpz_sc02428.1.g00030.1.am.mk Zpz_sc02428.1.g00040.1.am.mk Zpz_sc02429.1.g00030.1.sm.mk Zpz_sc02434.1.g00030.1.am.mk Zpz_sc02438.1.g00040.1.sm.mk Zpz_sc02440.1.g00030.1.sm.mkhc Zpz_sc02442.1.g00080.1.am.mk Zpz_sc02443.1.g00010.1.am.mk Zpz_sc02444.1.g00040.1.sm.mk Zpz_sc02444.1.g00050.1.am.mk Zpz_sc02452.1.g00010.1.am.mk
Zpz_sc02454.1.g00020.1.am.mk Zpz_sc02454.1.g00030.1.am.mk Zpz_sc02461.1.g00040.1.sm.mkhc Zpz_sc02465.1.g00070.1.sm.mkhc Zpz_sc02487.1.g00010.1.am.mk Zpz_sc02491.1.g00090.1.sm.mk Zpz_sc02493.1.g00070.1.am.mk Zpz_sc02498.1.g00020.1.am.mk Zpz_sc02498.1.g00040.1.sm.mk Zpz_sc02498.1.g00050.1.sm.mk Zpz_sc02498.1.g00110.1.sm.mk Zpz_sc02508.1.g00140.1.sm.mkhc Zpz_sc02509.1.g00050.1.sm.mk Zpz_sc02513.1.g00090.1.sm.mkhc Zpz_sc02522.1.g00020.1.sm.mkhc Zpz_sc02522.1.g00040.1.sm.mkhc Zpz_sc02524.1.g00010.1.am.mk Zpz_sc02527.1.g00010.1.sm.mkhc Zpz_sc02528.1.g00020.1.sm.mkhc Zpz_sc02528.1.g00100.1.sm.mkhc Zpz_sc02544.1.g00030.1.am.mk Zpz_sc02547.1.g00060.1.am.mk Zpz_sc02549.1.g00090.1.sm.mk Zpz_sc02555.1.g00030.1.am.mk Zpz_sc02557.1.g00070.1.sm.mkhc
Zpz_sc02561.1.g00010.1.am.mk Zpz_sc02561.1.g00030.1.sm.mkhc Zpz_sc02561.1.g00070.1.sm.mkhc Zpz_sc02563.1.g00130.1.am.mk Zpz_sc02563.1.g00140.1.sm.mkhc Zpz_sc02566.1.g00080.1.am.mk Zpz_sc02576.1.g00020.1.am.mkhc Zpz_sc02580.1.g00060.1.sm.mk Zpz_sc02584.1.g00060.1.sm.mk Zpz_sc02591.1.g00030.1.am.mk Zpz_sc02593.1.g00040.1.sm.mk Zpz_sc02594.1.g00060.1.am.mk Zpz_sc02598.1.g00010.1.am.mk Zpz_sc02607.1.g00090.1.am.mkhc Zpz_sc02608.1.g00030.1.sm.mk Zpz_sc02608.1.g00040.1.sm.mkhc Zpz_sc02608.1.g00050.1.sm.mk Zpz_sc02616.1.g00010.1.sm.mkhc Zpz_sc02619.1.g00070.1.sm.mkhc Zpz_sc02625.1.g00060.1.am.mk Zpz_sc02628.1.g00050.1.sm.mk Zpz_sc02629.1.g00080.1.sm.mkhc Zpz_sc02632.1.g00030.1.sm.mk Zpz_sc02632.1.g00060.1.sm.mkhc Zpz_sc02632.1.g00070.1.sm.mkhc
Zpz_sc02633.1.g00060.1.am.mk Zpz_sc02641.1.g00030.1.sm.mkhc Zpz_sc02641.1.g00040.1.sm.mkhc Zpz_sc02644.1.g00050.1.sm.mkhc Zpz_sc02647.1.g00110.1.sm.mkhc Zpz_sc02648.1.g00100.1.am.mk Zpz_sc02649.1.g00060.1.am.mkhc Zpz_sc02661.1.g00040.1.am.mk Zpz_sc02665.1.g00050.1.am.mk Zpz_sc02668.1.g00050.1.am.mk Zpz_sc02671.1.g00030.1.am.mk Zpz_sc02677.1.g00080.1.sm.mk Zpz_sc02679.1.g00070.1.sm.mkhc Zpz_sc02681.1.g00030.1.am.mk Zpz_sc02686.1.g00040.1.sm.mk Zpz_sc02690.1.g00040.1.sm.mk Zpz_sc02690.1.g00100.1.sm.mkhc Zpz_sc02696.1.g00040.1.am.mk Zpz_sc02699.1.g00050.1.am.mk Zpz_sc02701.1.g00030.1.am.mk Zpz_sc02704.1.g00020.1.am.mkhc Zpz_sc02705.1.g00060.1.am.mk Zpz_sc02713.1.g00010.1.am.mk Zpz_sc02717.1.g00120.1.sm.mkhc Zpz_sc02720.1.g00070.1.am.mk
Zpz_sc02722.1.g00030.1.am.mkhc Zpz_sc02723.1.g00050.1.sm.mkhc Zpz_sc02730.1.g00080.1.sm.mk Zpz_sc02735.1.g00030.1.sm.mk Zpz_sc02746.1.g00040.1.am.mk Zpz_sc02755.1.g00010.1.am.mk Zpz_sc02758.1.g00070.1.sm.mk Zpz_sc02764.1.g00030.1.am.mk Zpz_sc02765.1.g00090.1.am.mk Zpz_sc02769.1.g00090.1.sm.mk Zpz_sc02774.1.g00010.1.am.mk Zpz_sc02777.1.g00040.1.sm.mkhc Zpz_sc02777.1.g00060.1.sm.mkhc Zpz_sc02782.1.g00060.1.am.mk Zpz_sc02789.1.g00010.1.am.mk Zpz_sc02792.1.g00010.1.sm.mk Zpz_sc02792.1.g00080.1.am.mk Zpz_sc02795.1.g00010.1.am.mk Zpz_sc02795.1.g00020.1.sm.mkhc Zpz_sc02800.1.g00060.1.sm.mkhc Zpz_sc02804.1.g00160.1.sm.mkhc Zpz_sc02812.1.g00020.1.sm.mk Zpz_sc02822.1.g00070.1.sm.mk Zpz_sc02832.1.g00020.1.am.mk Zpz_sc02839.1.g00080.1.sm.mkhc
Zpz_sc02842.1.g00050.1.am.mk Zpz_sc02844.1.g00030.1.sm.mkhc Zpz_sc02866.1.g00010.1.am.mk Zpz_sc02866.1.g00020.1.am.mk Zpz_sc02867.1.g00030.1.am.mk Zpz_sc02868.1.g00020.1.am.mk Zpz_sc02869.1.g00060.1.am.mk Zpz_sc02870.1.g00070.1.sm.mk Zpz_sc02876.1.g00040.1.sm.mkhc Zpz_sc02883.1.g00010.1.sm.mkhc Zpz_sc02890.1.g00040.1.am.mk Zpz_sc02891.1.g00010.1.am.mk Zpz_sc02891.1.g00040.1.am.mk Zpz_sc02891.1.g00050.1.sm.mk Zpz_sc02893.1.g00010.1.am.mk Zpz_sc02896.1.g00010.1.am.mk Zpz_sc02896.1.g00030.1.sm.mkhc Zpz_sc02902.1.g00080.1.am.mk Zpz_sc02911.1.g00060.1.sm.mk Zpz_sc02911.1.g00070.1.am.mkhc Zpz_sc02912.1.g00020.1.am.mkhc Zpz_sc02918.1.g00030.1.am.mk Zpz_sc02920.1.g00060.1.sm.mkhc Zpz_sc02922.1.g00010.1.am.mk Zpz_sc02924.1.g00090.1.am.mk
Zpz_sc02930.1.g00020.1.am.mk Zpz_sc02931.1.g00020.1.sm.mkhc Zpz_sc02932.1.g00090.1.sm.mkhc Zpz_sc02943.1.g00060.1.sm.mkhc Zpz_sc02946.1.g00090.1.am.mk Zpz_sc02962.1.g00010.1.am.mk Zpz_sc02963.1.g00030.1.sm.mk Zpz_sc02963.1.g00040.1.sm.mkhc Zpz_sc02966.1.g00030.1.es.mkhc Zpz_sc02968.1.g00070.1.sm.mkhc Zpz_sc02978.1.g00020.1.sm.mkhc Zpz_sc02980.1.g00040.1.am.mk Zpz_sc02996.1.g00110.1.sm.mkhc Zpz_sc02996.1.g00130.1.sm.mkhc Zpz_sc02996.1.g00140.1.am.mk Zpz_sc03004.1.g00020.1.am.mk Zpz_sc03012.1.g00020.1.sm.mk Zpz_sc03013.1.g00040.1.sm.mkhc Zpz_sc03016.1.g00010.1.am.mk Zpz_sc03016.1.g00070.1.sm.mk Zpz_sc03018.1.g00050.1.sm.mk Zpz_sc03018.1.g00060.1.am.mk Zpz_sc03019.1.g00030.1.sm.mk Zpz_sc03024.1.g00090.1.am.mk Zpz_sc03032.1.g00030.1.am.mk
Zpz_sc03033.1.g00030.1.sm.mkhc Zpz_sc03052.1.g00050.1.sm.mkhc Zpz_sc03061.1.g00110.1.sm.mk Zpz_sc03067.1.g00020.1.sm.mkhc Zpz_sc03074.1.g00060.1.sm.mk Zpz_sc03074.1.g00090.1.sm.mkhc Zpz_sc03074.1.g00120.1.sm.mk Zpz_sc03084.1.g00010.1.sm.mk Zpz_sc03085.1.g00100.1.am.mk Zpz_sc03090.1.g00040.1.sm.mk Zpz_sc03098.1.g00050.1.am.mkhc Zpz_sc03103.1.g00020.1.sm.mk Zpz_sc03104.1.g00010.1.sm.mkhc Zpz_sc03111.1.g00020.1.am.mk Zpz_sc03111.1.g00050.1.am.mkhc Zpz_sc03112.1.g00010.1.am.mk Zpz_sc03124.1.g00030.1.sm.mk Zpz_sc03124.1.g00040.1.sm.mk Zpz_sc03125.1.g00060.1.sm.mk Zpz_sc03125.1.g00070.1.am.mk Zpz_sc03134.1.g00070.1.sm.mkhc Zpz_sc03136.1.g00050.1.sm.mkhc Zpz_sc03138.1.g00010.1.sm.mkhc Zpz_sc03142.1.g00040.1.am.mk Zpz_sc03146.1.g00020.1.am.mk
Zpz_sc03147.1.g00040.1.am.mk Zpz_sc03147.1.g00050.1.sm.mkhc Zpz_sc03148.1.g00010.1.sm.mk Zpz_sc03149.1.g00010.1.sm.mk Zpz_sc03172.1.g00030.1.sm.mk Zpz_sc03184.1.g00050.1.am.mk Zpz_sc03188.1.g00020.1.sm.mkhc Zpz_sc03192.1.g00030.1.am.mk Zpz_sc03194.1.g00020.1.am.mk Zpz_sc03203.1.g00100.1.am.mk Zpz_sc03203.1.g00110.1.am.mk Zpz_sc03210.1.g00040.1.am.mk Zpz_sc03211.1.g00030.1.am.mk Zpz_sc03222.1.g00030.1.am.mk Zpz_sc03223.1.g00050.1.sm.mkhc Zpz_sc03223.1.g00060.1.am.mk Zpz_sc03228.1.g00050.1.sm.mk Zpz_sc03228.1.g00060.1.sm.mkhc Zpz_sc03242.1.g00030.1.am.mk Zpz_sc03263.1.g00060.1.sm.mkhc Zpz_sc03268.1.g00020.1.sm.mk Zpz_sc03270.1.g00050.1.am.mk Zpz_sc03273.1.g00030.1.sm.mkhc Zpz_sc03275.1.g00050.1.sm.mkhc Zpz_sc03284.1.g00050.1.sm.mk
Zpz_sc03284.1.g00060.1.am.mk Zpz_sc03306.1.g00060.1.sm.mkhc Zpz_sc03306.1.g00070.1.am.mk Zpz_sc03310.1.g00030.1.am.mk Zpz_sc03314.1.g00040.1.sm.mkhc Zpz_sc03314.1.g00070.1.sm.mkhc Zpz_sc03319.1.g00080.1.am.mk Zpz_sc03329.1.g00040.1.am.mk Zpz_sc03343.1.g00030.1.am.mk Zpz_sc03344.1.g00020.1.sm.mk Zpz_sc03355.1.g00060.1.sm.mk Zpz_sc03370.1.g00020.1.am.mk Zpz_sc03371.1.g00050.1.sm.mkhc Zpz_sc03373.1.g00060.1.sm.mk Zpz_sc03377.1.g00010.1.sm.mkhc Zpz_sc03381.1.g00010.1.sm.mk Zpz_sc03389.1.g00020.1.am.mk Zpz_sc03399.1.g00050.1.sm.mkhc Zpz_sc03402.1.g00040.1.sm.mk Zpz_sc03402.1.g00060.1.sm.mkhc Zpz_sc03402.1.g00080.1.am.mk Zpz_sc03403.1.g00030.1.am.mk Zpz_sc03411.1.g00010.1.sm.mkhc Zpz_sc03416.1.g00090.1.am.mk Zpz_sc03425.1.g00050.1.am.mk
Zpz_sc03430.1.g00020.1.sm.mkhc Zpz_sc03436.1.g00080.1.sm.mk Zpz_sc03437.1.g00010.1.sm.mkhc Zpz_sc03437.1.g00020.1.sm.mk Zpz_sc03442.1.g00020.1.am.mk Zpz_sc03452.1.g00020.1.sm.mk Zpz_sc03453.1.g00020.1.sm.mkhc Zpz_sc03455.1.g00080.1.am.mk Zpz_sc03460.1.g00050.1.am.mk Zpz_sc03466.1.g00020.1.sm.mkhc Zpz_sc03469.1.g00040.1.sm.mk Zpz_sc03473.1.g00030.1.sm.mk Zpz_sc03474.1.g00020.1.am.mk Zpz_sc03482.1.g00010.1.am.mk Zpz_sc03484.1.g00050.1.sm.mk Zpz_sc03508.1.g00030.1.sm.mkhc Zpz_sc03509.1.g00040.1.am.mk Zpz_sc03543.1.g00010.1.sm.mkhc Zpz_sc03543.1.g00060.1.sm.mkhc Zpz_sc03546.1.g00020.1.sm.mkhc Zpz_sc03573.1.g00070.1.sm.mkhc Zpz_sc03576.1.g00020.1.sm.mkhc Zpz_sc03576.1.g00030.1.sm.mkhc Zpz_sc03578.1.g00040.1.am.mk Zpz_sc03580.1.g00050.1.sm.mk
Zpz_sc03580.1.g00060.1.es.mkhc Zpz_sc03580.1.g00090.1.am.mk Zpz_sc03583.1.g00050.1.am.mk Zpz_sc03583.1.g00060.1.am.mk Zpz_sc03590.1.g00070.1.sm.mkhc Zpz_sc03608.1.g00060.1.sm.mkhc Zpz_sc03608.1.g00070.1.am.mk Zpz_sc03610.1.g00080.1.sm.mk Zpz_sc03617.1.g00010.1.sm.mk Zpz_sc03618.1.g00020.1.am.mk Zpz_sc03649.1.g00020.1.sm.mkhc Zpz_sc03660.1.g00040.1.sm.mk Zpz_sc03660.1.g00080.1.am.mk Zpz_sc03669.1.g00020.1.sm.mk Zpz_sc03673.1.g00040.1.am.mk Zpz_sc03676.1.g00040.1.am.mk Zpz_sc03682.1.g00020.1.am.mk Zpz_sc03688.1.g00030.1.sm.mk Zpz_sc03689.1.g00010.1.am.mk Zpz_sc03697.1.g00010.1.am.mk Zpz_sc03698.1.g00080.1.am.mk Zpz_sc03711.1.g00020.1.sm.mk Zpz_sc03711.1.g00050.1.am.mk Zpz_sc03711.1.g00070.1.sm.mkhc Zpz_sc03711.1.g00080.1.am.mk
Zpz_sc03711.1.g00090.1.sm.mk Zpz_sc03721.1.g00040.1.es.mkhc Zpz_sc03725.1.g00030.1.sm.mk Zpz_sc03730.1.g00020.1.sm.mkhc Zpz_sc03731.1.g00050.1.sm.mk Zpz_sc03737.1.g00050.1.am.mk Zpz_sc03741.1.g00030.1.am.mk Zpz_sc03742.1.g00020.1.sm.mkhc Zpz_sc03750.1.g00010.1.es.mkhc Zpz_sc03760.1.g00040.1.sm.mk Zpz_sc03764.1.g00010.1.am.mk Zpz_sc03765.1.g00030.1.am.mk Zpz_sc03769.1.g00050.1.sm.mk Zpz_sc03771.1.g00040.1.sm.mk Zpz_sc03783.1.g00010.1.sm.mk Zpz_sc03792.1.g00040.1.sm.mk Zpz_sc03801.1.g00010.1.sm.mkhc Zpz_sc03807.1.g00050.1.am.mk Zpz_sc03807.1.g00060.1.am.mk Zpz_sc03824.1.g00010.1.am.mk Zpz_sc03830.1.g00050.1.sm.mk Zpz_sc03836.1.g00030.1.am.mk Zpz_sc03841.1.g00050.1.am.mk Zpz_sc03844.1.g00010.1.am.mk Zpz_sc03852.1.g00050.1.am.mk
Zpz_sc03854.1.g00060.1.sm.mkhc Zpz_sc03865.1.g00030.1.sm.mk Zpz_sc03871.1.g00020.1.am.mk Zpz_sc03873.1.g00030.1.sm.mkhc Zpz_sc03882.1.g00070.1.sm.mk Zpz_sc03897.1.g00070.1.sm.mk Zpz_sc03920.1.g00040.1.sm.mkhc Zpz_sc03942.1.g00030.1.am.mkhc Zpz_sc03942.1.g00050.1.sm.mk Zpz_sc03946.1.g00050.1.am.mk Zpz_sc03955.1.g00020.1.am.mk Zpz_sc03956.1.g00030.1.am.mk Zpz_sc03960.1.g00020.1.sm.mkhc Zpz_sc03968.1.g00060.1.sm.mk Zpz_sc03972.1.g00050.1.sm.mk Zpz_sc03977.1.g00060.1.am.mk Zpz_sc03980.1.g00010.1.am.mk Zpz_sc03986.1.g00020.1.am.mk Zpz_sc03986.1.g00030.1.sm.mk Zpz_sc03992.1.g00020.1.am.mkhc Zpz_sc03995.1.g00010.1.am.mk Zpz_sc03997.1.g00050.1.am.mk Zpz_sc04016.1.g00030.1.sm.mkhc Zpz_sc04019.1.g00030.1.am.mk Zpz_sc04019.1.g00040.1.am.mk
Zpz_sc04022.1.g00030.1.am.mk Zpz_sc04026.1.g00040.1.am.mk Zpz_sc04026.1.g00060.1.am.mk Zpz_sc04046.1.g00080.1.am.mk Zpz_sc04047.1.g00020.1.am.mk Zpz_sc04047.1.g00040.1.am.mk Zpz_sc04077.1.g00010.1.sm.mk Zpz_sc04081.1.g00040.1.sm.mk Zpz_sc04081.1.g00050.1.am.mk Zpz_sc04094.1.g00010.1.am.mk Zpz_sc04096.1.g00040.1.am.mk Zpz_sc04109.1.g00030.1.am.mk Zpz_sc04115.1.g00010.1.am.mkhc Zpz_sc04120.1.g00030.1.am.mkhc Zpz_sc04120.1.g00040.1.sm.mk Zpz_sc04129.1.g00010.1.sm.mkhc Zpz_sc04150.1.g00050.1.am.mk Zpz_sc04150.1.g00060.1.am.mkhc Zpz_sc04163.1.g00040.1.am.mkhc Zpz_sc04170.1.g00050.1.sm.mk Zpz_sc04180.1.g00060.1.sm.mk Zpz_sc04195.1.g00020.1.am.mk Zpz_sc04195.1.g00030.1.am.mkhc Zpz_sc04200.1.g00040.1.am.mk Zpz_sc04208.1.g00030.1.sm.mkhc
Zpz_sc04209.1.g00030.1.sm.mkhc Zpz_sc04209.1.g00040.1.am.mk Zpz_sc04213.1.g00010.1.am.mk Zpz_sc04231.1.g00040.1.am.mk Zpz_sc04251.1.g00010.1.sm.mk Zpz_sc04251.1.g00020.1.sm.mkhc Zpz_sc04264.1.g00030.1.sm.mk Zpz_sc04267.1.g00060.1.am.mk Zpz_sc04272.1.g00020.1.am.mkhc Zpz_sc04275.1.g00010.1.sm.mkhc Zpz_sc04278.1.g00050.1.sm.mk Zpz_sc04279.1.g00050.1.sm.mk Zpz_sc04301.1.g00010.1.am.mk Zpz_sc04316.1.g00010.1.am.mk Zpz_sc04320.1.g00020.1.sm.mk Zpz_sc04329.1.g00010.1.am.mk Zpz_sc04329.1.g00060.1.am.mk Zpz_sc04343.1.g00030.1.am.mk Zpz_sc04358.1.g00030.1.am.mk Zpz_sc04358.1.g00040.1.am.mk Zpz_sc04360.1.g00020.1.sm.mkhc Zpz_sc04368.1.g00040.1.sm.mk Zpz_sc04379.1.g00010.1.am.mk Zpz_sc04389.1.g00020.1.am.mk Zpz_sc04396.1.g00020.1.am.mk
Zpz_sc04410.1.g00040.1.am.mk Zpz_sc04431.1.g00010.1.sm.mkhc Zpz_sc04453.1.g00010.1.sm.mk Zpz_sc04454.1.g00010.1.am.mk Zpz_sc04455.1.g00020.1.am.mk Zpz_sc04455.1.g00030.1.am.mk Zpz_sc04466.1.g00020.1.am.mk Zpz_sc04480.1.g00010.1.am.mk Zpz_sc04481.1.g00040.1.sm.mkhc Zpz_sc04499.1.g00010.1.am.mk Zpz_sc04510.1.g00010.1.am.mk Zpz_sc04510.1.g00030.1.sm.mk Zpz_sc04511.1.g00060.1.am.mk Zpz_sc04512.1.g00040.1.am.mk Zpz_sc04530.1.g00020.1.sm.mkhc Zpz_sc04543.1.g00020.1.am.mk Zpz_sc04550.1.g00010.1.sm.mkhc Zpz_sc04560.1.g00010.1.sm.mk Zpz_sc04560.1.g00020.1.sm.mkhc Zpz_sc04567.1.g00020.1.am.mk Zpz_sc04580.1.g00010.1.am.mk Zpz_sc04588.1.g00020.1.am.mkhc Zpz_sc04589.1.g00010.1.sm.mkhc Zpz_sc04635.1.g00040.1.sm.mkhc Zpz_sc04670.1.g00050.1.am.mk
Zpz_sc04671.1.g00030.1.am.mk Zpz_sc04701.1.g00030.1.am.mk Zpz_sc04713.1.g00010.1.sm.mkhc Zpz_sc04746.1.g00020.1.am.mk Zpz_sc04750.1.g00030.1.am.mk Zpz_sc04751.1.g00020.1.sm.mkhc Zpz_sc04772.1.g00030.1.am.mk Zpz_sc04811.1.g00040.1.am.mk Zpz_sc04829.1.g00030.1.am.mk Zpz_sc04835.1.g00020.1.sm.mk Zpz_sc04837.1.g00030.1.am.mk Zpz_sc04850.1.g00010.1.sm.mkhc Zpz_sc04902.1.g00030.1.sm.mkhc Zpz_sc04913.1.g00040.1.sm.mkhc Zpz_sc04932.1.g00010.1.am.mk Zpz_sc04951.1.g00010.1.am.mk Zpz_sc04970.1.g00020.1.am.mkhc Zpz_sc04986.1.g00020.1.am.mk Zpz_sc04994.1.g00010.1.am.mk Zpz_sc05006.1.g00020.1.am.mk Zpz_sc05012.1.g00020.1.am.mk Zpz_sc05050.1.g00010.1.am.mk Zpz_sc05050.1.g00020.1.am.mk Zpz_sc05092.1.g00010.1.sm.mkhc Zpz_sc05115.1.g00060.1.am.mk
Zpz_sc05132.1.g00010.1.sm.mk Zpz_sc05147.1.g00040.1.am.mk Zpz_sc05160.1.g00010.1.am.mk Zpz_sc05186.1.g00010.1.am.mk Zpz_sc05188.1.g00020.1.sm.mk Zpz_sc05194.1.g00010.1.sm.mkhc Zpz_sc05211.1.g00010.1.am.mk Zpz_sc05260.1.g00010.1.am.mk Zpz_sc05266.1.g00020.1.am.mk Zpz_sc05299.1.g00050.1.sm.mkhc Zpz_sc05386.1.g00030.1.am.mk Zpz_sc05387.1.g00020.1.am.mk Zpz_sc05446.1.g00010.1.am.mk Zpz_sc05512.1.g00020.1.sm.mk Zpz_sc05531.1.g00010.1.am.mk Zpz_sc05547.1.g00010.1.sm.mk Zpz_sc05614.1.g00010.1.am.mk Zpz_sc05639.1.g00010.1.am.mk Zpz_sc05681.1.g00020.1.am.mk Zpz_sc05705.1.g00010.1.sm.mkhc Zpz_sc05706.1.g00010.1.am.mkhc Zpz_sc05746.1.g00010.1.sm.mkhc Zpz_sc05783.1.g00010.1.am.mkhc Zpz_sc05824.1.g00010.1.sm.mk Zpz_sc05941.1.g00010.1.am.mk
Zpz_sc05941.1.g00020.1.am.mk Zpz_sc05958.1.g00010.1.sm.mkhc Zpz_sc05977.1.g00010.1.sm.mk Zpz_sc06013.1.g00010.1.sm.mkhc Zpz_sc06051.1.g00020.1.sm.mk Zpz_sc06106.1.g00030.1.am.mk Zpz_sc06154.1.g00020.1.am.mk Zpz_sc06187.1.g00010.1.am.mk Zpz_sc06187.1.g00030.1.am.mk Zpz_sc06190.1.g00010.1.sm.mk Zpz_sc06197.1.g00010.1.am.mk Zpz_sc06198.1.g00020.1.am.mk Zpz_sc06200.1.g00020.1.sm.mkhc Zpz_sc06226.1.g00010.1.am.mk Zpz_sc06228.1.g00010.1.am.mk Zpz_sc06244.1.g00010.1.am.mk Zpz_sc06276.1.g00010.1.am.mk Zpz_sc06303.1.g00020.1.am.mkhc Zpz_sc06352.1.g00010.1.am.mk Zpz_sc06352.1.g00020.1.am.mk Zpz_sc06381.1.g00040.1.am.mk Zpz_sc06457.1.g00010.1.am.mk Zpz_sc06513.1.g00010.1.sm.mk Zpz_sc06527.1.g00010.1.sm.mkhc Zpz_sc06594.1.g00030.1.am.mk
Zpz_sc06628.1.g00010.1.am.mk Zpz_sc06693.1.g00010.1.am.mk Zpz_sc06730.1.g00010.1.am.mk Zpz_sc06750.1.g00010.1.sm.mk Zpz_sc06913.1.g00010.1.sm.mk Zpz_sc06964.1.g00010.1.am.mk Zpz_sc07019.1.g00020.1.am.mk Zpz_sc07029.1.g00010.1.am.mk Zpz_sc07072.1.g00020.1.sm.mkhc Zpz_sc07080.1.g00020.1.am.mk Zpz_sc07140.1.g00010.1.am.mk Zpz_sc07210.1.g00010.1.am.mk Zpz_sc07240.1.g00010.1.am.mk Zpz_sc07438.1.g00010.1.am.mk Zpz_sc07819.1.g00010.1.sm.mk Zpz_sc07904.1.g00010.1.sm.mk Zpz_sc07941.1.g00010.1.sm.mk Zpz_sc07946.1.g00010.1.sm.mk Zpz_sc08233.1.g00010.1.am.mk Zpz_sc08624.1.g00010.1.am.mk Zpz_sc08691.1.g00010.1.am.mk Zpz_sc08697.1.g00010.1.am.mk Zpz_sc08700.1.g00010.1.am.mk Zpz_sc09033.1.g00010.1.am.mk Zpz_sc09337.1.g00010.1.am.mk
Zpz_sc09477.1.g00010.1.am.mk Zpz_sc09504.1.g00010.1.am.mk Zpz_sc09549.1.g00010.1.am.mk Zpz_sc09930.1.g00010.1.am.mk Zpz_sc10280.1.g00010.1.am.mk Zpz_sc10599.1.g00010.1.am.mk Zpz_sc10836.1.g00010.1.sm.mk Zpz_sc11224.1.g00010.1.am.mk Zpz_sc11335.1.g00010.1.am.mk Zpz_sc11529.1.g00010.1.am.mk Zpz_sc11603.1.g00010.1.sm.mk
